Organism: Pan troglodytes

Ligands in cell-cell communication lists:
1. CD48: listed by ConnectomeDB2025; inferred from the human pair; PMID 15870174

Receptor: CD244